Chromatin organisation > organelle machinery > SWI-B chromatin-remodeling complexes
Physcomitrium patens, MapMan bin assignment (PLAZA 5.0)

Identifier: 12.6.1
Parent bin: Chromatin organisation > organelle machinery
Child terms with annotated genes: Chromatin organisation > organelle machinery > SWI-B chromatin-remodeling complexes > component SWIB (1)

Chromatin organisation > organelle machinery > SWI-B chromatin-remodeling complexes > component SWIB (1):
LOC112292890
